MapMan bin: Coenzyme metabolism > chlorophyll metabolism > chlorophyll catabolism > PAO-phyllobilin pathway > pheophytin pheophorbide hydrolase (PPH)
Species: Glycine max
Database: MapMan bin assignment (MapMan store resource 533)
Identifier: 7.13.2.5.2
Parent bin: Coenzyme metabolism > chlorophyll metabolism > chlorophyll catabolism > PAO-phyllobilin pathway

Genes assigned to this bin (3):
- LOC100791985 (putative pheophytinase)
- glyma.u018300
- LOC100802865 (putative pheophytinase)
